Organism: Gluconobacter oxydans DSM 3504, genome GCF_000583855.1 (Alphaproteobacteria); 5 of 13 orthologous groups of one pathway present.

- GadA, Aspartate 1-decarboxylase (COG0076; EC 4.1.1.11): GLS_RS00260 (WP_041110450.1, 475 aa)
- PanC, Pantothenate synthetase (pantoate--beta-alanine ligase, AMP-forming) (COG0414; EC 6.3.2.1): GLS_RS09265 (WP_041112011.1, 275 aa)
- CoaBC, Phosphopantothenoylcysteine synthetase (COG0452; EC 4.1.1.36;EC 6.3.2.5): GLS_RS12845 (WP_041112512.1, 396 aa)
- CoaD, Phosphopantetheine adenylyltransferase (COG0669; EC 2.7.7.3): GLS_RS04890 (WP_052327469.1, 176 aa)
- CoaE, Dephospho-CoA kinase (COG0237; EC 2.7.1.24): GLS_RS10495 (WP_041112179.1, 201 aa)
Not found in this genome: PanB (COG0413), PanE (COG1893), PanD (COG0853), aPPS (COG1701), CoaA (COG1072), PanK (COG5146), PoK (COG1829), CAB4 (COG1019)

Pathway or system: Pantothenate/CoA biosynthesis.
